Pyruvate metabolism - Staphylococcus debuckii
KEGG pathway sdb00620
Organism: Staphylococcus debuckii (Prokaryotes > Bacteria > Bacilli > Staphylococcus)
Derived from the reference map by orthology, which does not show that the pathway is active here.
Class: Metabolism > Carbohydrate metabolism

[Pyruvate oxidation, pyruvate => acetyl-CoA (module M00307, complete in this genome)]
Step 1: Pyruvate + Thiamin diphosphate => 2-(alpha-Hydroxyethyl)thiamine diphosphate. Pyruvate + Thiamin diphosphate <=> 2-(alpha-Hydroxyethyl)thiamine diphosphate + CO2 (R00014, EC 1.2.4.1). Catalysed by pyruvate dehydrogenase E1 component subunit alpha: pdhA (CNQ82_05320); pyruvate dehydrogenase E1 component subunit beta: CNQ82_05325.
Step 2: 2-(alpha-Hydroxyethyl)thiamine diphosphate + Enzyme N6-(lipoyl)lysine <=> [Dihydrolipoyllysine-residue acetyltransferase] S-acetyldihydrolipoyllysine + Thiamin diphosphate (R03270, EC 1.2.4.1). Catalysed by pyruvate dehydrogenase E1 component subunit alpha: pdhA; pyruvate dehydrogenase E1 component subunit beta: CNQ82_05325.
Step 3: [Dihydrolipoyllysine-residue acetyltransferase] S-acetyldihydrolipoyllysine <=> Acetyl-CoA + Enzyme N6-(dihydrolipoyl)lysine. Acetyl-CoA + Enzyme N6-(dihydrolipoyl)lysine <=> CoA + [Dihydrolipoyllysine-residue acetyltransferase] S-acetyldihydrolipoyllysine (R02569, EC 2.3.1.12). Catalysed by pyruvate dehydrogenase E2 component (dihydrolipoyllysine-residue acetyltransferase): CNQ82_02170, CNQ82_05330.
- Alternative to steps 1-3: Pyruvate => Acetyl-CoA. Pyruvate + CoA + NAD+ <=> Acetyl-CoA + CO2 + NADH + H+ (R00209, EC 1.2.1.104). Catalysed by pyruvate dehydrogenase E1 component subunit alpha: pdhA; pyruvate dehydrogenase E1 component subunit beta: CNQ82_05325; dihydrolipoyl dehydrogenase: lpdA (CNQ82_02185), lpdA (CNQ82_05335), lpdA (CNQ82_07535); pyruvate dehydrogenase E2 component (dihydrolipoyllysine-residue acetyltransferase): CNQ82_02170, CNQ82_05330. Alternatively: 2 Reduced ferredoxin + Acetyl-CoA + CO2 + 2 H+ <=> 2 Oxidized ferredoxin + Pyruvate + CoA (R01196, EC 1.2.7.11). Catalysed by 2-oxoglutarate/2-oxoacid ferredoxin oxidoreductase subunit alpha: CNQ82_06520; 2-oxoglutarate/2-oxoacid ferredoxin oxidoreductase subunit beta: CNQ82_06525.
Step 4: Enzyme N6-(dihydrolipoyl)lysine <=> Enzyme N6-(lipoyl)lysine. Enzyme N6-(dihydrolipoyl)lysine + NAD+ <=> Enzyme N6-(lipoyl)lysine + NADH + H+ (R07618, EC 1.8.1.4). Catalysed by dihydrolipoyl dehydrogenase: lpdA.

[Phosphate acetyltransferase-acetate kinase pathway, acetyl-CoA => acetate (module M00579, complete in this genome)]
Step 1: Acetyl-CoA <=> Acetyl phosphate. Acetyl-CoA + Orthophosphate <=> CoA + Acetyl phosphate (R00230, EC 2.3.1.8). Catalysed by phosphate acetyltransferase: pta (CNQ82_12760).
Step 2: Acetyl phosphate <=> Acetate. ATP + Acetate <=> ADP + Acetyl phosphate (R00315, EC 2.7.2.1). Catalysed by acetate kinase: CNQ82_08385.

[Further reactions]
- Pyruvate <=> Phosphoenolpyruvate. ATP + Pyruvate + Orthophosphate <=> AMP + Phosphoenolpyruvate + Diphosphate (R00206, EC 2.7.9.1). Catalysed by pyruvate, orthophosphate dikinase: CNQ82_10435.
- Oxaloacetate <=> (S)-Malate. (S)-Malate + NAD+ <=> Oxaloacetate + NADH + H+ (R00342, EC 1.1.1.37). Catalysed by malate dehydrogenase: mdh (CNQ82_12340).
- Phosphoenolpyruvate => Pyruvate. ATP + Pyruvate <=> ADP + Phosphoenolpyruvate (R00200, EC 2.7.1.40). Catalysed by pyruvate kinase: pyk (CNQ82_08320).
- Pyruvate => Acetyl phosphate. Pyruvate + Orthophosphate + Oxygen <=> Acetyl phosphate + Hydrogen peroxide + CO2 (R00207, EC 1.2.3.3). Catalysed by pyruvate oxidase: CNQ82_11925.
- Acetyl phosphate => Acetate. Acetyl phosphate + H2O <=> Acetate + Orthophosphate (R00317, EC 3.6.1.7). Catalysed by acylphosphatase: CNQ82_07065.
- Acetyl-CoA + Formate <=> Pyruvate. Acetyl-CoA + Formate <=> CoA + Pyruvate (R00212, EC 2.3.1.54). Catalysed by formate C-acetyltransferase: pflB (CNQ82_03400).
- Acetate <=> Acetyl adenylate. ATP + Acetate <=> Diphosphate + Acetyl adenylate (R00316, EC 6.2.1.1). Catalysed by acetyl-CoA synthetase: CNQ82_02015, acsA (CNQ82_08490).
- Acetyl adenylate <=> Acetyl-CoA. Acetyl adenylate + CoA <=> AMP + Acetyl-CoA (R00236, EC 6.2.1.1). Catalysed by acetyl-CoA synthetase: CNQ82_02015, acsA.
- Acetyl-CoA => Acetoacetyl-CoA. 2 Acetyl-CoA <=> CoA + Acetoacetyl-CoA (R00238, EC 2.3.1.9). Catalysed by acetyl-CoA C-acetyltransferase: CNQ82_03100, CNQ82_11410.
- (S)-Malate <=> Pyruvate. (S)-Malate + NAD+ <=> Pyruvate + CO2 + NADH + H+ (R00214, EC 1.1.1.38). Catalysed by malate dehydrogenase (oxaloacetate-decarboxylating): CNQ82_08340.
- Pyruvate => Oxaloacetate. ATP + Pyruvate + HCO3- <=> ADP + Orthophosphate + Oxaloacetate (R00344, EC 6.4.1.1). Catalysed by pyruvate carboxylase: CNQ82_05430.
- Acetyl-CoA => Malonyl-CoA. ATP + Acetyl-CoA + HCO3- <=> ADP + Orthophosphate + Malonyl-CoA (R00742, EC 6.4.1.2). Catalysed by acetyl-CoA carboxylase, biotin carboxylase subunit: CNQ82_03300, accC (CNQ82_07585); acetyl-CoA carboxylase carboxyl transferase subunit alpha: CNQ82_08330; acetyl-CoA carboxylase carboxyl transferase subunit beta: CNQ82_08335; acetyl-CoA carboxylase biotin carboxyl carrier protein: accB (CNQ82_03295), accB (CNQ82_07590).
- Acetyl-CoA <=> Acetate. Acetyl-CoA + Propanoate <=> Acetate + Propanoyl-CoA (R00928, EC 2.8.3.1). Catalysed by propionate CoA-transferase: CNQ82_01365.
- Acetyl-CoA => alpha-Isopropylmalate. alpha-Isopropylmalate + CoA <=> Acetyl-CoA + 3-Methyl-2-oxobutanoic acid + H2O (R01213, EC 2.3.3.13). Catalysed by 2-isopropylmalate synthase: CNQ82_09710.
- Pyruvate <=> (R)-Lactate. (R)-Lactate + Quinone <=> Pyruvate + Hydroquinone (R11591, EC 1.1.5.12). Catalysed by D-lactate dehydrogenase (quinone): CNQ82_12065.
- (R)-Lactate <=> Pyruvate. (R)-Lactate + NAD+ <=> Pyruvate + NADH + H+ (R00704, EC 1.1.1.28). Catalysed by D-lactate dehydrogenase (quinone): CNQ82_12065; D-lactate dehydrogenase: CNQ82_02935, CNQ82_11850.
- Oxaloacetate <=> Phosphoenolpyruvate. ATP + Oxaloacetate <=> ADP + Phosphoenolpyruvate + CO2 (R00341, EC 4.1.1.49). Catalysed by phosphoenolpyruvate carboxykinase (ATP): pckA (CNQ82_08735).
- Phosphoenolpyruvate => Pyruvate. Nucleoside triphosphate + Pyruvate <=> NDP + Phosphoenolpyruvate (R02320, EC 2.7.1.40). Catalysed by pyruvate kinase: pyk.
- (S)-Malate <=> Fumarate. (S)-Malate <=> Fumarate + H2O (R01082, EC 4.2.1.2). Catalysed by fumarate hydratase, class II: fumC (CNQ82_08960).
- (S)-Malate <=> Oxaloacetate. (S)-Malate + FAD <=> Oxaloacetate + FADH2 (R01257, EC 1.1.5.4). Catalysed by malate dehydrogenase (quinone): mqo (CNQ82_11315).
- (S)-Lactate <=> Pyruvate. (S)-Lactate + NAD+ <=> Pyruvate + NADH + H+ (R00703, EC 1.1.1.27). Catalysed by L-lactate dehydrogenase: CNQ82_08630, CNQ82_12295.
- Acetaldehyde <=> Acetate. Acetaldehyde + NAD+ + H2O <=> Acetate + NADH + H+ (R00710, EC 1.2.1.3). Catalysed by aldehyde dehydrogenase (NAD+): CNQ82_03035, CNQ82_10045.
- (R)-S-Lactoylglutathione => (R)-Lactate. (R)-S-Lactoylglutathione + H2O <=> Glutathione + (R)-Lactate (R01736, EC 3.1.2.6). Catalysed by hydroxyacylglutathione hydrolase: CNQ82_07675.
- (R)-S-Lactoylglutathione <=> Methylglyoxal. (R)-S-Lactoylglutathione <=> Glutathione + Methylglyoxal (R02530, EC 4.4.1.5). Catalysed by lactoylglutathione lyase: CNQ82_05595.

[Other genes on the map]
- CNQ82_04625: FAA hydrolase family protein [K29029; EC 5.3.2.2]

[Modules complete in this genome]
- Phosphate acetyltransferase-acetate kinase pathway, acetyl-CoA => acetate (M00579)
- Pyruvate oxidation, pyruvate => acetyl-CoA (M00307)
